MapMan bin: Amino acid metabolism > degradation > aromatic amino acid > aromatic-amino-acid aminotransferase
Species: Setaria viridis
Database: MapMan bin assignment (PLAZA 5.0)
Identifier: 4.2.8.1
Parent bin: Amino acid metabolism > degradation > aromatic amino acid

Genes assigned to this bin (1):
- LOC117858516 (aromatic aminotransferase ISS1)
